Pathway: Lysine degradation - Dolichospermum heterosporum
KEGG pathway dht00310
Organism: Dolichospermum heterosporum (Prokaryotes > Bacteria > Cyanobacteriota > Dolichospermum)
Derived from the reference map by orthology, which does not show that the pathway is active here.
Only part of this genome's gene assignments is listed here.
Class: Metabolism > Amino acid metabolism

Reactions:
- 5-Oxopentanoate <=> Glutarate. 5-Oxopentanoate + NAD+ + H2O <=> Glutarate + NADH + H+ (R02401, EC 1.2.1.20). Catalysed by succinate-semialdehyde dehydrogenase / glutarate-semialdehyde dehydrogenase: NG743_15445.
- (S)-2-Hydroxyglutarate => 2-Oxoglutarate. (S)-2-Hydroxyglutarate + Quinone <=> 2-Oxoglutarate + Hydroquinone (R12217, EC 1.1.5.13). Catalysed by (S)-2-hydroxyglutarate dehydrogenase: lhgO (NG743_11835).
- Enzyme N6-(dihydrolipoyl)lysine => Enzyme N6-(lipoyl)lysine. Enzyme N6-(dihydrolipoyl)lysine + NAD+ <=> Enzyme N6-(lipoyl)lysine + NADH + H+ (R07618, EC 1.8.1.4). Catalysed by dihydrolipoyl dehydrogenase: lpdA (NG743_00810).
- 4-Trimethylammoniobutanal => 4-Trimethylammoniobutanoate. 4-Trimethylammoniobutanal + NAD+ + H2O <=> 4-Trimethylammoniobutanoate + NADH + H+ (R03283, EC 1.2.1.3). Catalysed by aldehyde dehydrogenase (NAD+): NG743_03495.
